Tryptophan metabolism in Sphingobacterium phlebotomi
Subsystem of 2605433.3 (emmamglass/ProbioticsAndWomensHealth), a genome-scale metabolic model of Sphingobacterium phlebotomi. It holds 14 reactions and 11 genes.
The model file names no subsystems; reactions are grouped by the subsystem or pathway that their identifiers have in BiGG, VMH, KEGG or MetaCyc, so a group may be only a fragment of its pathway.
Identifiers like vei:Veis_0353 are KEGG genes, often of other species, which seem to stand in for this genome's matching genes.

1. Indole Acetamide Hydrolase, EC 3.5.1.4
   Indole-3-acetamide + H2O => Indoleacetate + NH3  (cytosol)
   Genes: vei:Veis_0353 or lagg:B0E33_10030

2. Indole-3-acetaldehyde:NAD+ oxidoreductase, EC 1.2.1.3
   H2O + NAD + Indoleacetaldehyde <=> NADH + 2 H+ + Indoleacetate  (cytosol)
   Genes: sld:T261_0279

3. 2-Oxoadipate Dehydrogenase Complex, EC 1.2.4.2, 1.8.1.4, 2.3.1.61
   2-Oxoadipate + NAD + CoA <=> Glutaryl-CoA + NADH + CO2  (cytosol)
   Genes: spsc:E2P86_13235

4. Hydorogen-peroxide:hydrogen-peroxide oxidoreductase, EC 1.11.1.21, 1.11.1.6
   2 3-Hydroxyanthranilate + 4 O2 => 2 O2- + Cinnavalininate + 2 H2O2 + 2 H+  (cytosol)
   Genes: chit:FW415_14375 or sphn:BV902_17870 or sls:SLINC_6932

5. Acetyl-CoA:aralkylamine N-acetyltransferase, EC 2.3.1.87
   Serotonin + Acetyl-CoA => N-Acetylserotonin + CoA + H+  (cytosol)
   Genes: dto:TOL2_C19160

6. Tryptamine:Oxygen Oxidoreductase(Deaminating), EC 1.4.3.22, 1.4.3.4, 1.4.3.6
   Tryptamine + H2O + O2 => Indoleacetaldehyde + NH3 + H2O2  (cytosol)
   Genes: sme:SM_b21110

7. Serotonin Oxidase, EC 1.4.3.4
   H2O + O2 + Serotonin => 5-Hydroxyindoleacetaldehyde + NH3 + H2O2  (cytosol)
   Genes: sme:SM_b21110

8. 5-Hydroxyindoleacetaldehyde:NAD+ oxidoreductase, EC 1.2.1.3
   H2O + NAD + 5-Hydroxyindoleacetaldehyde <=> 5-Hydroxyindoleacetate + NADH + 2 H+  (cytosol)
   Genes: sld:T261_0279

9. 3-Hydroxykynurenamine:Oxygen Oxidoreductase(Deaminating)(Flavin-Containing), EC 1.4.3.4
   3-Hydroxykynurenamine + O2 => Quinoline-4,8-diol + NH3 + H2O2  (cytosol)
   Genes: sme:SM_b21110

10. 5-Hydroxykynurenamine:Oxygen Oxidoreductase(Deaminating)(Flavin-Containing), EC 1.4.3.4
   5-Hydroxykynurenamine + O2 => Quinoline-4,6-diol + NH3 + H2O2  (cytosol)
   Genes: sme:SM_b21110

11. Arylformamidase, EC 3.5.1.9
   N-Formylkynurenine + H2O <=> L-Kynurenine + Formate + H+  (cytosol)
   Genes: lrs:PX52LOC_03170

12. Aryl-formylamine amidohydrolase, EC 3.5.1.9
   5-Hydroxy-N-formylkynurenine + H2O <=> 5-Hydroxykynurenine + Formate + H+  (cytosol)
   Genes: lrs:PX52LOC_03170

13. N-Formylanthranilate amidohydrolase, EC 3.5.1.9
   Formylanthranilate + H2O <=> Formate + H+ + Anthranilate  (cytosol)
   Genes: lrs:PX52LOC_03170

14. 2-Aminomuconate Aminohydrolase, EC 3.5.99.5
   o-Aminomuconate + H2O => 4-Oxalocrotonate + NH3  (cytosol)
   Genes: pko:PKOR_08740

Genes: vei:Veis_0353, lagg:B0E33_10030, spsc:E2P86_13235, chit:FW415_14375, sphn:BV902_17870, sls:SLINC_6932, dto:TOL2_C19160, sme:SM_b21110, sld:T261_0279, lrs:PX52LOC_03170, pko:PKOR_08740